One subsystem of AGORA2 Clostridium beijerinckii G117, a genome-scale metabolic model of Clostridium beijerinckii G117, version 2.01: 4 reactions and 7 genes.

1. Glucosyltransferase IV, reversible, EC 2.4.1.-
   phosphate + Sucrose <-> D-Fructose + D-Glucose 1-phosphate  (cytosol)
   Genes: A599_RS0119025 or WP_017211929.1

2. 3-deoxy-manno-octulosonate cytidylyltransferase, EC 2.7.7.38
   CTP + 3-Deoxy-D-manno-2-octulosonate -> CMP-3-deoxy-D-manno-octulosonate + Diphosphate  (cytosol)
   Genes: WP_017210739.1 or A599_RS0112110

3. dTDP-4-dehydrorhamnose reductase, reversible, EC 1.1.1.133
   dTDP-4-dehydro-6-deoxy-L-mannose(2-) + H+ + NADPH <-> dTDP-L-rhamnose + NADP+  (cytosol)
   Genes: (A599_RS0117020 or A599_RS0112755) or (A599_RS0117020 or A599_RS0112755)

4. UDP-3-O-(3-hydroxymyristoyl)glucosamine acyltransferase, EC 2.3.1.191
   (R)-3-Hydroxytetradecanoyl-[acyl-carrier protein] + UDP-3-O-(3-hydroxytetradecanoyl)-D-glucosamine -> acyl carrier protein + H+ + UDP-2,3-bis(3-hydroxytetradecanoyl)glucosamine  (cytosol)
   Genes: A599_RS0119945

Subsystem: Lipopolysaccharide biosynthesis